Tetrahydrofolate biosynthesis in Liberibacter crescens BT-1

Class: Cofactor biosynthesis. Proteins placed by automatic annotation (unreviewed entries).

Sub-pathway: 2-amino-4-hydroxy-6-hydroxymethyl-7,8-dihydropteridine diphosphate from 7,8-dihydroneopterin triphosphate
Step 3 of 4: dihydroneopterin aldolase (EC 4.1.2.25). Genes: B488_08100 (L0EV12)
  7,8-dihydroneopterin = 6-hydroxymethyl-7,8-dihydropterin + glycolaldehyde [RHEA:10540]

Sub-pathway: 7,8-dihydrofolate from 2-amino-4-hydroxy-6-hydroxymethyl-7,8-dihydropteridine diphosphate and 4-aminobenzoate
Step 1 of 2: dihydropteroate synthase (EC 2.5.1.15). Genes: B488_08110 (L0EVV2)
  (7,8-dihydropterin-6-yl)methyl diphosphate + 4-aminobenzoate = 7,8-dihydropteroate + diphosphate [RHEA:19949]
Step 2 of 2: tetrahydrofolate synthase (EC 6.3.2.17). Genes: B488_13660 (L0EXG9)
  (6S)-5,6,7,8-tetrahydrofolyl-(gamma-L-Glu)(n) + L-glutamate + ATP = (6S)-5,6,7,8-tetrahydrofolyl-(gamma-L-Glu)(n+1) + ADP + phosphate + H(+) [RHEA:10580]

Sub-pathway: 5,6,7,8-tetrahydrofolate from 7,8-dihydrofolate
Step 1 of 1: dihydrofolate reductase (EC 1.5.1.3). Genes: B488_06350 (L0EUI9)
  (6S)-5,6,7,8-tetrahydrofolate + NADP(+) = 7,8-dihydrofolate + NADPH + H(+) [RHEA:15009]

Not placed at a step:
Other members. Genes: B488_08090 (L0EWP3)
